Glycolysis in Methylovulum psychrotolerans HV10 M2

Genome GCF_002209385.1 (Gammaproteobacteria); 11 of 18 orthologous groups present.

- Glk, Glucokinase (COG0837; EC 2.7.1.2): CEK71_RS11075 (WP_088619442.1, 327 aa)
  D-glucose + ATP = D-glucose 6-phosphate + ADP + H(+)
- Pgi, Glucose-6-phosphate isomerase (COG0166; EC 5.3.1.9): CEK71_RS04780 (WP_088618315.1, 544 aa)
  alpha-D-glucose 6-phosphate = beta-D-fructose 6-phosphate
- PfkA, 6-phosphofructokinase, ATP- or PPi-dependent (COG0205; EC 2.7.1.11;EC 2.7.1.90): CEK71_RS18260 (WP_088620723.1, 409 aa)
  beta-D-fructose 6-phosphate + ATP = beta-D-fructose 1,6-bisphosphate + ADP + H(+); beta-D-fructose 6-phosphate + diphosphate = beta-D-fructose 1,6-bisphosphate + phosphate + H(+)
- RbsK, 6-phosphofructokinase, ribokinase family (COG0524; EC 2.7.1.11): CEK71_RS10550 (WP_088619347.1, 291 aa), CEK71_RS13375 (WP_088619855.1, 311 aa)
  beta-D-fructose 6-phosphate + ATP = beta-D-fructose 1,6-bisphosphate + ADP + H(+)
- Fba, Fructose bisphosphate aldolase, class II (COG0191; EC 4.1.2.13): CEK71_RS00405 (WP_088617529.1, 359 aa)
  beta-D-fructose 1,6-bisphosphate = D-glyceraldehyde 3-phosphate + dihydroxyacetone phosphate
- TpiA, Triosephosphate isomerase (COG0149; EC 5.3.1.1): CEK71_RS14395 (WP_088620032.1, 248 aa)
  D-glyceraldehyde 3-phosphate = dihydroxyacetone phosphate
- GapA, Glyceraldehyde-3-phosphate dehydrogenase (COG0057; EC 1.2.1.12): CEK71_RS15560 (WP_088620237.1, 337 aa)
  D-glyceraldehyde 3-phosphate + phosphate + NAD(+) = (2R)-3-phospho-glyceroyl phosphate + NADH + H(+)
- Pgk, 3-phosphoglycerate kinase (COG0126; EC 2.7.2.3): CEK71_RS15600 (WP_088620244.1, 390 aa)
  (2R)-3-phosphoglycerate + ATP = (2R)-3-phospho-glyceroyl phosphate + ADP
- GpmI, Phosphoglycerate mutase, BPG-independent (COG0696; EC 5.4.2.12): CEK71_RS15230 (WP_088620184.1, 550 aa)
  (2R)-2-phosphoglycerate = (2R)-3-phosphoglycerate
- Eno, Enolase (COG0148; EC 4.2.1.11): CEK71_RS02735 (WP_088617948.1, 426 aa)
  (2R)-2-phosphoglycerate = phosphoenolpyruvate + H2O
- PykF, Pyruvate kinase (COG0469; EC 2.7.1.40): CEK71_RS15555 (WP_088621653.1, 482 aa)
  pyruvate + ATP = phosphoenolpyruvate + ADP + H(+)
Not found in this genome: Hxk (COG5026), OxdD (COG2140), Pfk2 (COG4809), Fba1 (COG3588), FbaB (COG1830), GpmA (COG0588), ApgM (COG3635)
